Pathway: Folate biosynthesis - Thiospirochaeta perfilievii
KEGG pathway sper00790
Organism: Thiospirochaeta perfilievii (Prokaryotes > Bacteria > Spirochaetota > Thiospirochaeta)
Derived from the reference map by orthology, which does not show that the pathway is active here.
Class: Metabolism > Metabolism of cofactors and vitamins

Tetrahydrofolate biosynthesis, GTP => THF (module M00126, complete in this genome):
Step 1: GTP => Formamidopyrimidine nucleoside triphosphate. GTP + H2O <=> Formamidopyrimidine nucleoside triphosphate (R00428, EC 3.5.4.16). Catalysed by GTP cyclohydrolase IA: folE (EW093_04880).
Step 2: Formamidopyrimidine nucleoside triphosphate => 2,5-Diaminopyrimidine nucleoside triphosphate. Formamidopyrimidine nucleoside triphosphate + H2O <=> 2,5-Diaminopyrimidine nucleoside triphosphate + Formate (R05046, EC 3.5.4.16). Catalysed by GTP cyclohydrolase IA: folE.
Step 3: 2,5-Diaminopyrimidine nucleoside triphosphate <=> 2,5-Diamino-6-(5'-triphosphoryl-3',4'-trihydroxy-2'-oxopentyl)-amino-4-oxopyrimidine (R05048, EC 3.5.4.16). Catalysed by GTP cyclohydrolase IA: folE.
Step 4: 2,5-Diamino-6-(5'-triphosphoryl-3',4'-trihydroxy-2'-oxopentyl)-amino-4-oxopyrimidine => 7,8-Dihydroneopterin 3'-triphosphate. 7,8-Dihydroneopterin 3'-triphosphate + H2O <=> 2,5-Diamino-6-(5'-triphosphoryl-3',4'-trihydroxy-2'-oxopentyl)-amino-4-oxopyrimidine (R04639, EC 3.5.4.16). Catalysed by GTP cyclohydrolase IA: folE.
Step 5: 7,8-Dihydroneopterin 3'-triphosphate => Dihydroneopterin phosphate. Reaction R04638. No gene is listed for this step.
Step 6: Dihydroneopterin phosphate => 7,8-Dihydroneopterin. Reaction R04621. No gene is listed for this step.
- Alternative to steps 5-6: 7,8-Dihydroneopterin 3'-triphosphate => 7,8-Dihydroneopterin. 7,8-Dihydroneopterin 3'-triphosphate + 3 H2O <=> 7,8-Dihydroneopterin + 3 Orthophosphate (R04620, EC 3.1.3.1). Catalysed by alkaline phosphatase: EW093_11630.
Step 7: 7,8-Dihydroneopterin => 6-(Hydroxymethyl)-7,8-dihydropterin. 7,8-Dihydroneopterin <=> Glycolaldehyde + 6-(Hydroxymethyl)-7,8-dihydropterin (R03504, EC 4.1.2.25). Catalysed by 7,8-dihydroneopterin aldolase/epimerase/oxygenase: folB (EW093_04870).
Step 8: 6-(Hydroxymethyl)-7,8-dihydropterin => 6-Hydroxymethyl-7,8-dihydropterin diphosphate. ATP + 6-(Hydroxymethyl)-7,8-dihydropterin <=> AMP + 6-Hydroxymethyl-7,8-dihydropterin diphosphate (R03503, EC 2.7.6.3). Catalysed by 2-amino-4-hydroxy-6-hydroxymethyldihydropteridine diphosphokinase: folK (EW093_04865).
Step 9: From the product of step 7: 6-(Hydroxymethyl)-7,8-dihydropterin => Dihydropteroate. 6-(Hydroxymethyl)-7,8-dihydropterin + 4-Aminobenzoate <=> Dihydropteroate + H2O (R03066, EC 2.5.1.15). Catalysed by dihydropteroate synthase: folP (EW093_04875).
Step 10: From the product of step 8: 6-Hydroxymethyl-7,8-dihydropterin diphosphate => Dihydropteroate. 6-Hydroxymethyl-7,8-dihydropterin diphosphate + 4-Aminobenzoate <=> Diphosphate + Dihydropteroate (R03067, EC 2.5.1.15). Catalysed by dihydropteroate synthase: folP.
Step 11: Dihydropteroate => Dihydrofolate. ATP + Dihydropteroate + L-Glutamate <=> ADP + Orthophosphate + Dihydrofolate (R02237, EC 6.3.2.12, 6.3.2.17). Catalysed by dihydrofolate synthase / folylpolyglutamate synthase: EW093_12580.
Step 12: Dihydrofolate <=> Tetrahydrofolate. Tetrahydrofolate + NAD+ <=> Dihydrofolate + NADH + H+ (R00936, EC 1.5.1.3). Catalysed by dihydrofolate reductase: EW093_03355. Alternatively: Tetrahydrofolate + NADP+ <=> Dihydrofolate + NADPH + H+ (R00939, EC 1.5.1.3). Catalysed by dihydrofolate reductase: EW093_03355.

Further reactions:
- GTP => 2,5-Diamino-6-(5-phospho-D-ribosylamino)pyrimidin-4(3H)-one. GTP + 4 H2O <=> Formate + 2,5-Diamino-6-(5-phospho-D-ribosylamino)pyrimidin-4(3H)-one + 2 Orthophosphate (R00425, EC 3.5.4.25). Catalysed by 3,4-dihydroxy 2-butanone 4-phosphate synthase / GTP cyclohydrolase II: ribB (EW093_07465).
- 7,8-Dihydroneopterin 3'-triphosphate => 6-Carboxy-5,6,7,8-tetrahydropterin. 7,8-Dihydroneopterin 3'-triphosphate + H2O <=> 6-Carboxy-5,6,7,8-tetrahydropterin + Acetaldehyde + Triphosphate (R09959, EC 4.1.2.50). Catalysed by 6-pyruvoyltetrahydropterin/6-carboxytetrahydropterin synthase: EW093_05250.
- 7,8-Dihydroneopterin 3'-triphosphate => 6-Pyruvoyltetrahydropterin. 7,8-Dihydroneopterin 3'-triphosphate <=> 6-Pyruvoyltetrahydropterin + Triphosphate (R04286, EC 4.2.3.12). Catalysed by 6-pyruvoyltetrahydropterin/6-carboxytetrahydropterin synthase: EW093_05250.
- 7,8-Dihydroneopterin => 7,8-Dihydroxanthopterin. 7,8-Dihydroneopterin + Oxygen <=> 7,8-Dihydroxanthopterin + Formate + Glycolaldehyde (R11037, EC 1.13.11.81). Catalysed by 7,8-dihydroneopterin aldolase/epimerase/oxygenase: folB.
- 7,8-Dihydroneopterin <=> 7,8-Dihydromonapterin (R11073, EC 5.1.99.8). Catalysed by 7,8-dihydroneopterin aldolase/epimerase/oxygenase: folB.
- 4-(beta-D-Ribofuranosyl)aniline 5'-phosphate + 6-Hydroxymethyl-7,8-dihydropterin diphosphate => N-[(7,8-Dihydropterin-6-yl)methyl]-4-(beta-D-ribofuranosyl)aniline 5'-phosphate. 6-Hydroxymethyl-7,8-dihydropterin diphosphate + 4-(beta-D-Ribofuranosyl)aniline 5'-phosphate <=> N-[(7,8-Dihydropterin-6-yl)methyl]-4-(beta-D-ribofuranosyl)aniline 5'-phosphate + Diphosphate (R10339, EC 2.5.1.105). Catalysed by 7,8-dihydropterin-6-yl-methyl-4-(beta-D-ribofuranosyl)aminobenzene 5'-phosphate synthase: EW093_03945.
- Dihydrofolate <=> Folate. Dihydrofolate + NAD+ <=> Folate + NADH + H+ (R02235, EC 1.5.1.3). Catalysed by dihydrofolate reductase: EW093_03355.
- Folate => Tetrahydrofolate. Tetrahydrofolate + 2 NAD+ <=> Folate + 2 NADH + 2 H+ (R00937, EC 1.5.1.3). Catalysed by dihydrofolate reductase: EW093_03355.
- Tetrahydrofolate <=> THF-L-glutamate. ATP + Tetrahydrofolate + L-Glutamate <=> ADP + Orthophosphate + THF-L-glutamate (R00942, EC 6.3.2.17). Catalysed by dihydrofolate synthase / folylpolyglutamate synthase: EW093_12580.
- Folate => Tetrahydrofolate. Tetrahydrofolate + 2 NADP+ <=> Folate + 2 NADPH + 2 H+ (R00940, EC 1.5.1.3). Catalysed by dihydrofolate reductase: EW093_03355.
- Dihydrofolate <=> Folate. Dihydrofolate + NADP+ <=> Folate + NADPH + H+ (R02236, EC 1.5.1.3). Catalysed by dihydrofolate reductase: EW093_03355.
- 7,8-Dihydrobiopterin => Tetrahydrobiopterin. Tetrahydrobiopterin + NADP+ <=> 7,8-Dihydrobiopterin + NADPH + H+ (R11765, EC 1.5.1.3). Catalysed by dihydrofolate reductase: EW093_03355.
- Chorismate => 4-Amino-4-deoxychorismate. Chorismate + L-Glutamine <=> 4-Amino-4-deoxychorismate + L-Glutamate (R01716, EC 2.6.1.85). Catalysed by para-aminobenzoate synthetase component II: EW093_15240; para-aminobenzoate synthetase component I: EW093_15235.
- 4-Amino-4-deoxychorismate => 4-Aminobenzoate. 4-Amino-4-deoxychorismate <=> 4-Aminobenzoate + Pyruvate (R05553, EC 4.1.3.38). Catalysed by 4-amino-4-deoxychorismate lyase: EW093_15230.
- THF-polyglutamate <=> THF-polyglutamate. ATP + THF-polyglutamate(n) + L-Glutamate <=> ADP + Orthophosphate + THF-polyglutamate(n+1) (R04241, EC 6.3.2.17). Catalysed by dihydrofolate synthase / folylpolyglutamate synthase: EW093_12580.

Modules complete in this genome:
- Tetrahydrofolate biosynthesis, GTP => THF (M00126)
